Isopentenyl diphosphate biosynthesis via DXP pathway in Streptomyces capillispiralis

Class: Isoprenoid biosynthesis. Proteins placed by automatic annotation (unreviewed entries).

Sub-pathway: isopentenyl diphosphate from 1-deoxy-D-xylulose 5-phosphate
Step 1 of 6: 1-deoxy-D-xylulose-5-phosphate reductoisomerase (EC 1.1.1.267). Genes: dxr (FHX78_111836, A0A561TCQ3)
  2-C-methyl-D-erythritol 4-phosphate + NADP(+) = 1-deoxy-D-xylulose 5-phosphate + NADPH + H(+) [RHEA:13717]
Step 2 of 6: 2-C-methyl-D-erythritol 4-phosphate cytidylyltransferase (EC 2.7.7.60). Genes: ispD (FHX78_113723, A0A561THY9), ispD (FHX78_114528, A0A561TK74)
  2-C-methyl-D-erythritol 4-phosphate + CTP + H(+) = 4-CDP-2-C-methyl-D-erythritol + diphosphate [RHEA:13429]
Step 3 of 6: 4-(cytidine 5'-diphospho)-2-C-methyl-D-erythritol kinase (EC 2.7.1.148). Genes: ispE (FHX78_113969, A0A561TIM1)
  4-CDP-2-C-methyl-D-erythritol + ATP = 4-CDP-2-C-methyl-D-erythritol 2-phosphate + ADP + H(+) [RHEA:18437]
Step 4 of 6: 2-C-methyl-D-erythritol 2,4-cyclodiphosphate synthase (EC 4.6.1.12). Genes: ispF (FHX78_113724, A0A561THX8)
  4-CDP-2-C-methyl-D-erythritol 2-phosphate = 2-C-methyl-D-erythritol 2,4-cyclic diphosphate + CMP [RHEA:23864]
Step 5 of 6: (E)-4-hydroxy-3-methylbut-2-enyl-diphosphate synthase (flavodoxin) (EC 1.17.7.3). Genes: ispG (FHX78_11742, A0A561T9L8), ispG (FHX78_111834, A0A561TCQ4)
  (2E)-4-hydroxy-3-methylbut-2-enyl diphosphate + oxidized [flavodoxin] + H2O + 2 H(+) = 2-C-methyl-D-erythritol 2,4-cyclic diphosphate + reduced [flavodoxin] [RHEA:43604]
Step 6 of 6: 4-hydroxy-3-methylbut-2-enyl diphosphate reductase (EC 1.17.7.4). Genes: ispH (FHX78_112412, A0A561TEC3)
  isopentenyl diphosphate + 2 oxidized [2Fe-2S]-[ferredoxin] + H2O = (2E)-4-hydroxy-3-methylbut-2-enyl diphosphate + 2 reduced [2Fe-2S]-[ferredoxin] + 2 H(+) [RHEA:24488]
  dimethylallyl diphosphate + 2 oxidized [2Fe-2S]-[ferredoxin] + H2O = (2E)-4-hydroxy-3-methylbut-2-enyl diphosphate + 2 reduced [2Fe-2S]-[ferredoxin] + 2 H(+) [RHEA:24825]
